CTP biosynthesis via de novo pathway in Rhodoplanes serenus

Class: Pyrimidine metabolism. Proteins placed by automatic annotation (unreviewed entries).

Sub-pathway: UDP from UMP (UMPK route)
Step 1 of 1: UMP kinase (EC 2.7.4.22). Genes: pyrH (RHODGE_RHODGE_00350, A0A327JXF1)
  UMP + ATP = UDP + ADP [RHEA:24400]

Sub-pathway: CTP from UDP
Step 2 of 2: CTP synthase (glutamine hydrolyzing) (EC 6.3.4.2). Genes: pyrG (RHODGE_RHODGE_04229, A0A327KDL1)
  UTP + L-glutamine + ATP + H2O = CTP + L-glutamate + ADP + phosphate + 2 H(+) [RHEA:26426]
  L-glutamine + H2O = L-glutamate + NH4(+) [RHEA:15889]
  UTP + NH4(+) + ATP = CTP + ADP + phosphate + 2 H(+) [RHEA:16597]
